Organism: Sporanaerobacter acetigenes DSM 13106. Proteins placed by automatic annotation (unreviewed entries).

Member: N-acetylglucosaminyldiphosphoundecaprenol N-acetyl-beta-D-mannosaminyltransferase (EC 2.4.1.187). Genes: SAMN02745180_02071 (A0A1M5YAN5)
  UDP-N-acetyl-alpha-D-mannosamine + N-acetyl-alpha-D-glucosaminyl-di-trans,octa-cis-undecaprenyl diphosphate = N-acetyl-beta-D-mannosaminyl-(1->4)-N-acetyl-alpha-D-glucosaminyl di-trans,octa-cis-undecaprenyl diphosphate + UDP + H(+) [RHEA:16053]

Pathway: teichoic acid biosynthesis (cell wall biogenesis) in Sporanaerobacter acetigenes DSM 13106.
